A KEGG organism pathway
Organism: Janibacter terrae (Prokaryotes > Bacteria > Actinomycetota > Janibacter)
Projected from a reference pathway through KEGG orthologs, so not all of it need apply to this organism.
Only part of this genome's gene assignments is listed here.

## Genes
* rplA (V3C34_05660): large subunit ribosomal protein L1 [K02863]
* rplJ (V3C34_05665): large subunit ribosomal protein L10 [K02864]
* rplK (V3C34_05655): large subunit ribosomal protein L11 [K02867]
* rplM (V3C34_05915): 50S ribosomal protein L13 [K02871]
* rplN (V3C34_05785): large subunit ribosomal protein L14 [K02874]
* rplO (V3C34_05830): large subunit ribosomal protein L15 [K02876]
* rplP (V3C34_05770): large subunit ribosomal protein L16 [K02878]
* rplQ (V3C34_05900): large subunit ribosomal protein L17 [K02879]
* rplR (V3C34_05815): large subunit ribosomal protein L18 [K02881]
* rplT (V3C34_12120): large subunit ribosomal protein L20 [K02887]
* rplU (V3C34_08315): large subunit ribosomal protein L21 [K02888]
* rplV (V3C34_05760): large subunit ribosomal protein L22 [K02890]
* rplW (V3C34_05745): large subunit ribosomal protein L23 [K02892]
* rplX (V3C34_05790): large subunit ribosomal protein L24 [K02895]
* rpmA (V3C34_08320): large subunit ribosomal protein L27 [K02899]
* rpmB (V3C34_07710): large subunit ribosomal protein L28 [K02902]
* rpmC (V3C34_05775): large subunit ribosomal protein L29 [K02904]
* rplC (V3C34_05735): large subunit ribosomal protein L3 [K02906]
* rpmD (V3C34_05825): large subunit ribosomal protein L30 [K02907]
* rpmE (V3C34_07185): large subunit ribosomal protein L31 [K02909]
* rpmF (V3C34_07745): large subunit ribosomal protein L32 [K02911]
* rpmG (V3C34_05605): large subunit ribosomal protein L33 [K02913]
* rpmH (V3C34_02255): large subunit ribosomal protein L34 [K02914]
* rpmI (V3C34_12125): large subunit ribosomal protein L35 [K02916]
* rpmJ (V3C34_05875): large subunit ribosomal protein L36 [K02919]
* rplE (V3C34_05795): large subunit ribosomal protein L5 [K02931]
* rplL (V3C34_05670): large subunit ribosomal protein L7/L12 [K02935]
* rplI (V3C34_02055): large subunit ribosomal protein L9 [K02939]
* rpsA (V3C34_11510): small subunit ribosomal protein S1 [K02945]
* rpsK (V3C34_05885): small subunit ribosomal protein S11 [K02948]
* rpsL (V3C34_05705): small subunit ribosomal protein S12 [K02950]
* rpsM (V3C34_05880): small subunit ribosomal protein S13 [K02952]
* rpsO (V3C34_13405): small subunit ribosomal protein S15 [K02956]
* rpsP (V3C34_07865): small subunit ribosomal protein S16 [K02959]
* rpsQ (V3C34_05780): small subunit ribosomal protein S17 [K02961]
* rpsR (V3C34_02060): small subunit ribosomal protein S18 [K02963]
* rpsS (V3C34_05755): small subunit ribosomal protein S19 [K02965]
* rpsB (V3C34_07945): small subunit ribosomal protein S2 [K02967]
* rpsC (V3C34_05765): small subunit ribosomal protein S3 [K02982]
* rpsD (V3C34_05890): small subunit ribosomal protein S4 [K02986]
* rpsE (V3C34_05820): small subunit ribosomal protein S5 [K02988]
* rpsF (V3C34_02070): small subunit ribosomal protein S6 [K02990]
* rpsG (V3C34_05710): small subunit ribosomal protein S7 [K02992]
* rpsH (V3C34_05805): small subunit ribosomal protein S8 [K02994]
* rpsI (V3C34_05920): small subunit ribosomal protein S9 [K02996]

The pathway described above: Ribosome - Janibacter terrae
KEGG pathway jtr03010
Class: Genetic Information Processing > Translation
